Organism: Zea mays M37W
Source: MaizeGDB_E2P2_M37W E2P2 pathway table (computationally predicted pathway/genome database)

Reaction steps:
1. a tRNAglu + L-glutamate + ATP => an L-glutamyl-[tRNAGlu] + diphosphate + AMP (EC 6.1.1.17)
   enzyme: glutamate--tRNA ligase, encoded by Zm00032ab003760, Zm00032ab132250, Zm00032ab215610, Zm00032ab238000, Zm00032ab419860
2. an L-glutamyl-[tRNAGlu] + NADPH + H+ => (S)-4-amino-5-oxopentanoate + NADP+ + a tRNAglu (EC 1.2.1.70)
   enzyme: glutamyl-tRNA reductase, encoded by Zm00032ab046200, Zm00032ab228200, Zm00032ab451410
3. (S)-4-amino-5-oxopentanoate => 5-aminolevulinate (EC 5.4.3.8)
   enzyme: glutamate-1-semialdehyde 2,1-aminomutase, encoded by Zm00032ab304080
4. 2 5-aminolevulinate => H+ + 2 H2O + porphobilinogen (EC 4.2.1.24)
   enzyme: porphobilinogen synthase, encoded by Zm00032ab234850
5. 4 porphobilinogen + H2O => preuroporphyrinogen + 4 ammonium (EC 2.5.1.61)
   enzyme: hydroxymethylbilane synthase, encoded by Zm00032ab214620, Zm00032ab240720
6. preuroporphyrinogen => uroporphyrinogen-III + H2O (EC 4.2.1.75)
   enzyme: uroporphyrinogen-III synthase, encoded by Zm00032ab006980
7. uroporphyrinogen-III + 4 H+ => coproporphyrinogen III + 4 CO2 (EC 4.1.1.37)
   enzyme: uroporphyrinogen decarboxylase, encoded by Zm00032ab016630, Zm00032ab110020, Zm00032ab140220, Zm00032ab164310, Zm00032ab206800, Zm00032ab235790, Zm00032ab374630, Zm00032ab374650, Zm00032ab374660, Zm00032ab374690, Zm00032ab374700, Zm00032ab457540
8. coproporphyrinogen III + dioxygen + 2 H+ => protoporphyrinogen IX + 2 CO2 + 2 H2O (EC 1.3.3.3)
   enzyme: coproporphyrinogen oxidase, encoded by Zm00032ab073780
9. protoporphyrinogen IX + 3 dioxygen => protoporphyrin IX + 3 hydrogen peroxide (EC 1.3.3.4)
   enzyme: protoporphyrinogen oxidase, encoded by Zm00032ab081780, Zm00032ab133170, Zm00032ab347480
10. protoporphyrin IX + Fe2+ => protoheme + 2 H+ (EC 4.98.1.1; location: periplasm (sensu Gram-negative Bacteria), cytosol)
   enzyme: protoporphyrin ferrochelatase, encoded by Zm00032ab100910, Zm00032ab237200, Zm00032ab252340
11. protoheme + (2E,6E)-farnesyl diphosphate + H2O => ferroheme o + diphosphate (EC 2.5.1.141)
   enzyme: heme o synthase, encoded by Zm00032ab006020, Zm00032ab419380
12. S-adenosyl-L-methionine + uroporphyrinogen-III => H+ + S-adenosyl-L-homocysteine + precorrin-1 (EC 2.1.1.107)
   no enzyme is linked to this step in the database
13. S-adenosyl-L-methionine + precorrin-1 => S-adenosyl-L-homocysteine + precorrin-2 (EC 2.1.1.107)
   no enzyme is linked to this step in the database
14. precorrin-2 + NAD+ => 2 H+ + sirohydrochlorin + NADH (EC 1.3.1.76)
   no enzyme is linked to this step in the database
15. sirohydrochlorin + Fe2+ => 2 H+ + siroheme (EC 4.99.1.4)
   enzyme: sirohydrochlorin ferrochelatase, encoded by Zm00032ab075200

Genes (35): Zm00032ab003760, Zm00032ab132250, Zm00032ab215610, Zm00032ab238000, Zm00032ab419860, Zm00032ab046200, Zm00032ab228200, Zm00032ab451410, Zm00032ab304080, Zm00032ab234850, Zm00032ab214620, Zm00032ab240720, Zm00032ab006980, Zm00032ab016630, Zm00032ab110020, Zm00032ab140220, Zm00032ab164310, Zm00032ab206800, Zm00032ab235790, Zm00032ab374630, Zm00032ab374650, Zm00032ab374660, Zm00032ab374690, Zm00032ab374700, Zm00032ab457540, Zm00032ab073780, Zm00032ab081780, Zm00032ab133170, Zm00032ab347480, Zm00032ab100910, Zm00032ab237200, Zm00032ab252340, Zm00032ab006020, Zm00032ab419380, Zm00032ab075200

The pathway described above is: superpathway of proto- and siroheme biosynthesis

Identifier: PWYQT-62
Pathway class: Heme Biosynthesis
Sub-pathways: siroheme biosynthesis; tetrapyrrole biosynthesis I (from glutamate)
Evidence in the reference record: experimental
References: PMID 9006913, 17416636, 8982084, 8953249, 15545265

Summary (from the reference record of this pathway):
General background: Heme (protoheme, heme b) is an iron-containing prosthetic group found in many essential proteins including cytochromes and heme-containing globins. It is a porphyrin member of the cyclic tetrapyrroles and biosynthesized as protoheme. Siroheme is an iron-containing isobacteriochlorin, and constitutes a modified tetrapyrrole similar in structure to both heme and chlorophyll. 

About the pathway: Siroheme biosynthesis starts by the same route as other tetrapyrroles, i.e. L-glutamate and branches out on the intermediate uroporphyrinogen-III. Methylation of uroporphyrinogen-III directs it toward siroheme biosynthesis, a heme-like prosthetic group that is found in only two but indispensable plant enzymes, sulfite and nitrite reductases [PMID 9006913]. On the other side decarboxylation of uroporphyrinogen-III results in heme b biosynthesis I (aerobic) [PMID 17416636].

A second branch point at protoporphyrin IX leads to heme biosynthesis. Two enzymes at that branchpoint, i.e. ferrochelatase [PMID 17416636] and Mg-chelatase decide whether protoporphyrin IX is channeled towards Mg-containing chlorophyllides or Fe-containing hemes.

Two more enzymes involved in the heme biosynthesis have been characterized in Arabidopsis thaliana so far. Coproporphyrinogen III oxidase, which forms protoporphyrinogen IX by oxidative decarboxylation and protoporphyrinogen oxidase generating protoporphyrin IX the aforementioned branchpoint compound of the pathway [PMID 8982084].

For siroheme synthesis, methylation occurs at positions 2 and 7, forming dihydrosirohydrochlorin (also known as precorrin-2) [PMID 8953249] [PMID 9006913].

The second step of the three step pathway to siroheme, the oxidation of precorrin-2 to sirohydrochlorin is catalyzed by precorrin-2 dehydrogenase, an enzyme that has not yet been characterized in plants. The final step, the chalation of ferrous iron to sirohydrochlorin forming siroheme is catalyzed by sirohydrochlorin ferrochelatase possessing an integral Fe-S center which has been discussed as indication to the close association with the metabolism of sulfur and iron [PMID 15545265].
